Novobiocin biosynthesis - Anoxybacillus flavithermus
KEGG pathway afl00401
Organism: Anoxybacillus flavithermus (Prokaryotes > Bacteria > Bacilli > Anoxybacillus)
The steps and any description are KEGG's general ones. This genome's genes are matched to them by orthology.
Class: Metabolism > Biosynthesis of other secondary metabolites

Reactions:
* L-Tyrosine <=> 3-(4-Hydroxyphenyl)pyruvate. L-Tyrosine + 2-Oxoglutarate <=> 3-(4-Hydroxyphenyl)pyruvate + L-Glutamate (R00734, EC 2.6.1.1, 2.6.1.9). Catalysed by aspartate aminotransferase: aspB (Aflv_1133); histidinol-phosphate aminotransferase: hisC (Aflv_1107).
* Prephenate => 3-(4-Hydroxyphenyl)pyruvate. Prephenate + NAD+ <=> 3-(4-Hydroxyphenyl)pyruvate + CO2 + NADH + H+ (R01728, EC 1.3.1.12). Catalysed by prephenate dehydrogenase: tyrA (Aflv_1108).
